Clusters of the STRING functional association network
Organism: Tannerella forsythia

Mixed, incl. Peptidase family C69, and Nitroreductase: BFO_1600 (Hypothetical protein); BFO_1601 (Hypothetical protein); BFO_1602 (Hypothetical protein); BFO_1603 (Peptidase, C69 family); BFO_1604 (Identified by match to protein family HMM PF00881)
Mixed, incl. Demethylmenaquinone methyltransferase activity, and START-like domain superfamily: BFO_1596 (Transcriptional regulator, TetR family); BFO_1613 (Hypothetical protein); BFO_1614 (Methyltransferase domain protein); BFO_1615 (Methyltransferase domain protein); BFO_1616 (Methyltransferase domain protein); BFO_1622 (ABC transporter, ATP-binding protein)
Mostly uncharacterized, incl. Domain of unknown function DUF4143, and Calcineurin-like phosphoesterase: BFO_0595 (Hypothetical protein); BFO_1028 (Tat pathway signal sequence domain protein); BFO_1362 (Hypothetical protein); BFO_1383 (TonB-dependent receptor); BFO_1384 (Putative lipoprotein); BFO_1385 (Hypothetical protein); BFO_1386 (Identified by match to protein family HMM PF00149); BFO_1396 (Putative membrane protein); BFO_1397 (Hypothetical protein); BFO_1398 (Identified by match to protein family HMM PF07980); BFO_1399 (TonB-linked outer membrane protein, SusC/RagA family); BFO_1400 (RNA polymerase sigma-70 factor); BFO_1402 (Sigma factor regulatory protein, FecR/PupR family); BFO_1890 (Hypothetical protein); BFO_2733 (Hypothetical protein); BFO_2811 (Hypothetical protein); BFO_2812 (TonB-linked outer membrane protein, SusC/RagA family); BFO_2813 (Identified by match to protein family HMM PF07980); BFO_2814 (Hypothetical protein); BFO_2815 (Identified by match to protein family HMM PF02638); BFO_2816 (Identified by match to protein family HMM PF00149); BFO_2817 (Hypothetical protein)
Mixed, incl. Domain of unknown function DUF4143, and Cell envelope organization: BFO_0595 (Hypothetical protein); BFO_1362 (Hypothetical protein); BFO_1383 (TonB-dependent receptor); BFO_1384 (Putative lipoprotein); BFO_1385 (Hypothetical protein); BFO_1386 (Identified by match to protein family HMM PF00149); BFO_1396 (Putative membrane protein); BFO_1397 (Hypothetical protein); BFO_1398 (Identified by match to protein family HMM PF07980); BFO_1399 (TonB-linked outer membrane protein, SusC/RagA family); BFO_1400 (RNA polymerase sigma-70 factor); BFO_1402 (Sigma factor regulatory protein, FecR/PupR family); BFO_1890 (Hypothetical protein); BFO_2733 (Hypothetical protein)
Mixed, incl. Domain of unknown function DUF4143, and Acid phosphatase activity: BFO_1383 (TonB-dependent receptor); BFO_1384 (Putative lipoprotein); BFO_1385 (Hypothetical protein); BFO_1386 (Identified by match to protein family HMM PF00149); BFO_1890 (Hypothetical protein); BFO_2733 (Hypothetical protein)
Mixed, incl. Beta-galactosidase activity, and Proton-transporting V-type ATPase, V1 domain: BFO_1396 (Putative membrane protein); BFO_1397 (Hypothetical protein); BFO_1398 (Identified by match to protein family HMM PF07980); BFO_1399 (TonB-linked outer membrane protein, SusC/RagA family); BFO_1400 (RNA polymerase sigma-70 factor); BFO_1402 (Sigma factor regulatory protein, FecR/PupR family)
Proton-transporting ATP synthase complex: atpG (ATP synthase F1, gamma subunit); atpH (ATP synthase F1, delta subunit); atpF (ATP synthase F0, B subunit); atpB (ATP synthase F0, A subunit); BFO_0663 (ATP synthase, delta/epsilon subunit, beta-sandwich domain protein); atpD (ATP synthase F1, beta subunit)
Mixed, incl. Quinoprotein alcohol dehydrogenase-like superfamily, and Glycosyl hydrolase-like 10: BFO_2812 (TonB-linked outer membrane protein, SusC/RagA family); BFO_2813 (Identified by match to protein family HMM PF07980); BFO_2814 (Hypothetical protein); BFO_2815 (Identified by match to protein family HMM PF02638); BFO_2816 (Identified by match to protein family HMM PF00149)
SGNH hydrolase superfamily, and Peptidase M16, N-terminal: BFO_0671 (Peptidase M16 inactive domain protein); BFO_0672 (Hypothetical protein); BFO_0673 (Putative alginate O-acetyltransferase AlgI); BFO_0674 (Hypothetical protein); BFO_0675 (Hypothetical protein)
Mixed, incl. Parallel beta-helix repeats, and alpha-L-rhamnosidase: BFO_0046 (Peptidase, S41 family); BFO_0097 (Carbohydrate binding domain protein); BFO_0236 (Hypothetical protein); BFO_0291 (Tat pathway signal sequence domain protein); BFO_0293 (YbaK/proline--tRNA ligase associated domain protein); BFO_0440 (Repeat protein); BFO_0487 (Hypothetical protein); BFO_0488 (Hypothetical protein); BFO_0489 (Putative alpha-1,2-mannosidase); BFO_0490 (Hypothetical protein); BFO_0491 (Tat pathway signal sequence domain protein); BFO_0492 (Glycosyl hydrolase family 2, sugar binding domain protein); BFO_0537 (Hypothetical protein); BFO_0538 (Identified by match to protein family HMM PF02415); BFO_0728 (Identified by match to protein family HMM PF02415); BFO_1317 (Hypothetical protein); BFO_1529 (Peptidase, S8/S53 family); BFO_1530 (Putative lipoprotein); BFO_1531 (Hypothetical protein); BFO_1532 (Hypothetical protein); BFO_1583 (Transposase, IS116/IS110/IS902 family); BFO_1584 (Hypothetical protein); BFO_1585 (Identified by match to protein family HMM PF02415); BFO_1851 (Hypothetical protein); BFO_2608 (Identified by match to protein family HMM PF08885); BFO_2609 (Hypothetical protein); BFO_2665 (Hypothetical protein)
Mixed, incl. Secretion system C-terminal sorting domain, and Peptidase family S41: BFO_0046 (Peptidase, S41 family); BFO_0097 (Carbohydrate binding domain protein); BFO_0440 (Repeat protein); BFO_0537 (Hypothetical protein); BFO_0538 (Identified by match to protein family HMM PF02415); BFO_0728 (Identified by match to protein family HMM PF02415); BFO_1317 (Hypothetical protein); BFO_1529 (Peptidase, S8/S53 family); BFO_1530 (Putative lipoprotein); BFO_1531 (Hypothetical protein); BFO_1532 (Hypothetical protein); BFO_1851 (Hypothetical protein); BFO_2665 (Hypothetical protein)
Mixed, incl. Chaperone of endosialidase, and Peptidase S8, subtilisin, His-active site: BFO_1529 (Peptidase, S8/S53 family); BFO_1530 (Putative lipoprotein); BFO_1531 (Hypothetical protein); BFO_1532 (Hypothetical protein); BFO_1851 (Hypothetical protein)
Parallel beta-helix repeat, and Peptidase family S41: BFO_0046 (Peptidase, S41 family); BFO_0097 (Carbohydrate binding domain protein); BFO_0440 (Repeat protein); BFO_0537 (Hypothetical protein); BFO_0538 (Identified by match to protein family HMM PF02415); BFO_0728 (Identified by match to protein family HMM PF02415)
Mixed, incl. alpha-L-rhamnosidase, and SGNH hydrolase superfamily: BFO_0236 (Hypothetical protein); BFO_0291 (Tat pathway signal sequence domain protein); BFO_0293 (YbaK/proline--tRNA ligase associated domain protein); BFO_0487 (Hypothetical protein); BFO_0488 (Hypothetical protein); BFO_0489 (Putative alpha-1,2-mannosidase); BFO_0490 (Hypothetical protein); BFO_0491 (Tat pathway signal sequence domain protein); BFO_0492 (Glycosyl hydrolase family 2, sugar binding domain protein); BFO_2608 (Identified by match to protein family HMM PF08885); BFO_2609 (Hypothetical protein)
Mixed, incl. alpha-L-rhamnosidase, and Glycosyl hydrolase family 92: BFO_0487 (Hypothetical protein); BFO_0488 (Hypothetical protein); BFO_0489 (Putative alpha-1,2-mannosidase); BFO_0490 (Hypothetical protein); BFO_0491 (Tat pathway signal sequence domain protein); BFO_0492 (Glycosyl hydrolase family 2, sugar binding domain protein)
Mixed, incl. GLPGLI family protein, and Iron coordination entity transport: BFO_0390 (TIGR01200 family protein); BFO_0391 (Hypothetical protein); BFO_0577 (Hypothetical protein); BFO_0578 (Hypothetical protein); BFO_0579 (Hypothetical protein); BFO_0580 (Hydrolase, TatD family); BFO_0581 (YidD family protein); rnpA (Ribonuclease P protein component); hemD (uroporphyrinogen-III synthase); BFO_0584 (Putative membrane protein); BFO_0772 (Identified by match to protein family HMM TIGR02436); BFO_0775 (Hypothetical protein); BFO_0776 (Identified by match to protein family HMM PF09697); BFO_0777 (Hypothetical protein); BFO_0890 (Hypothetical protein); BFO_0892 (Identified by match to protein family HMM PF09697); BFO_0893 (Hypothetical protein); BFO_1145 (Hypothetical protein); BFO_1146 (Transcriptional regulator, LuxR family); BFO_2086 (Identified by match to protein family HMM PF09697); BFO_2087 (Hypothetical protein); BFO_2088 (Identified by match to protein family HMM PF09697); BFO_2089 (Hypothetical protein); BFO_2090 (Identified by match to protein family HMM PF09697); BFO_2091 (Hypothetical protein); BFO_2901 (Hypothetical protein); BFO_2902 (Hypothetical protein); hup_3 (DNA-binding protein HU); BFO_2905 (Hypothetical protein); gldE (Gliding motility-associated protein GldE); BFO_2909 (Putative gliding motility-associated lipoprotein GldD); BFO_2910 (Hypothetical protein)
Mixed, incl. GLPGLI family protein, and Iron coordination entity transport: BFO_0390 (TIGR01200 family protein); BFO_0391 (Hypothetical protein); BFO_0772 (Identified by match to protein family HMM TIGR02436); BFO_0775 (Hypothetical protein); BFO_0776 (Identified by match to protein family HMM PF09697); BFO_0777 (Hypothetical protein); BFO_0890 (Hypothetical protein); BFO_0892 (Identified by match to protein family HMM PF09697); BFO_0893 (Hypothetical protein); BFO_1145 (Hypothetical protein); BFO_1146 (Transcriptional regulator, LuxR family); BFO_2086 (Identified by match to protein family HMM PF09697); BFO_2087 (Hypothetical protein); BFO_2088 (Identified by match to protein family HMM PF09697); BFO_2089 (Hypothetical protein); BFO_2090 (Identified by match to protein family HMM PF09697); BFO_2091 (Hypothetical protein); BFO_2901 (Hypothetical protein); BFO_2902 (Hypothetical protein); hup_3 (DNA-binding protein HU); BFO_2905 (Hypothetical protein); gldE (Gliding motility-associated protein GldE); BFO_2909 (Putative gliding motility-associated lipoprotein GldD); BFO_2910 (Hypothetical protein)
Mixed, incl. GLPGLI family protein, and 23S rRNA-intervening sequence protein: BFO_0390 (TIGR01200 family protein); BFO_0391 (Hypothetical protein); BFO_0772 (Identified by match to protein family HMM TIGR02436); BFO_0775 (Hypothetical protein); BFO_0776 (Identified by match to protein family HMM PF09697); BFO_0777 (Hypothetical protein); BFO_0890 (Hypothetical protein); BFO_0892 (Identified by match to protein family HMM PF09697); BFO_0893 (Hypothetical protein); BFO_2086 (Identified by match to protein family HMM PF09697); BFO_2088 (Identified by match to protein family HMM PF09697); BFO_2090 (Identified by match to protein family HMM PF09697); BFO_2091 (Hypothetical protein)
GLPGLI family protein, and Iron coordination entity transport: BFO_0390 (TIGR01200 family protein); BFO_0391 (Hypothetical protein); BFO_2088 (Identified by match to protein family HMM PF09697); BFO_2090 (Identified by match to protein family HMM PF09697); BFO_2091 (Hypothetical protein)
Mixed, incl. CNNM, transmembrane domain, and Bacterial (prokaryotic) histone like domain: hup_3 (DNA-binding protein HU); BFO_2905 (Hypothetical protein); gldE (Gliding motility-associated protein GldE); BFO_2909 (Putative gliding motility-associated lipoprotein GldD); BFO_2910 (Hypothetical protein)
Mixed, incl. TatD related DNase, and RNA 5-end processing: BFO_0580 (Hydrolase, TatD family); BFO_0581 (YidD family protein); rnpA (Ribonuclease P protein component); hemD (uroporphyrinogen-III synthase); BFO_0584 (Putative membrane protein)
Mostly uncharacterized, incl. Pore complex, and Protein of unknown function DUF4876: BFO_0520 (Hypothetical protein); BFO_0521 (TonB-dependent receptor); BFO_0710 (Hypothetical protein); BFO_0779 (Putative lipoprotein); BFO_1292 (Hypothetical protein); BFO_1293 (Hypothetical protein); BFO_1294 (Hypothetical protein); BFO_1295 (Hypothetical protein); BFO_1296 (Hypothetical protein); BFO_1297 (Hypothetical protein); BFO_1298 (TonB-linked outer membrane protein, SusC/RagA family); BFO_1299 (Identified by match to protein family HMM PF07980); BFO_1300 (Hypothetical protein); BFO_1350 (Identified by match to protein family HMM PF01569); BFO_1586 (Amino acid permease); BFO_1587 (Putative lipoprotein); BFO_1588 (Hypothetical protein); BFO_1589 (Putative lipoprotein); BFO_1590 (TonB-dependent receptor); BFO_1591 (Phospholipase, patatin family); BFO_1592 (Alpha amylase, catalytic domain protein); BFO_2180 (Hypothetical protein); BFO_3009 (Hypothetical protein); BFO_3010 (Peptidase, S41 family); BFO_3011 (Carbohydrate kinase, PfkB family); BFO_3013 (Hypothetical protein); BFO_3014 (TonB-dependent receptor); BFO_3015 (Hypothetical protein); BFO_3016 (Hypothetical protein); BFO_3017 (Hypothetical protein); BFO_3283 (TonB-dependent receptor); BFO_3284 (Putative lipoprotein)
Mostly uncharacterized, incl. Pore complex, and Extracellular matrix: BFO_0520 (Hypothetical protein); BFO_0521 (TonB-dependent receptor); BFO_0710 (Hypothetical protein); BFO_0779 (Putative lipoprotein); BFO_1292 (Hypothetical protein); BFO_1293 (Hypothetical protein); BFO_1294 (Hypothetical protein); BFO_1295 (Hypothetical protein); BFO_1296 (Hypothetical protein); BFO_1297 (Hypothetical protein); BFO_1298 (TonB-linked outer membrane protein, SusC/RagA family); BFO_1299 (Identified by match to protein family HMM PF07980); BFO_1300 (Hypothetical protein); BFO_1350 (Identified by match to protein family HMM PF01569); BFO_2180 (Hypothetical protein); BFO_3009 (Hypothetical protein); BFO_3010 (Peptidase, S41 family); BFO_3011 (Carbohydrate kinase, PfkB family); BFO_3013 (Hypothetical protein); BFO_3014 (TonB-dependent receptor); BFO_3015 (Hypothetical protein); BFO_3016 (Hypothetical protein); BFO_3017 (Hypothetical protein); BFO_3283 (TonB-dependent receptor); BFO_3284 (Putative lipoprotein)
Mostly uncharacterized, incl. Pore complex, and Extracellular matrix: BFO_0520 (Hypothetical protein); BFO_0521 (TonB-dependent receptor); BFO_0710 (Hypothetical protein); BFO_0779 (Putative lipoprotein); BFO_1292 (Hypothetical protein); BFO_1293 (Hypothetical protein); BFO_1294 (Hypothetical protein); BFO_1295 (Hypothetical protein); BFO_1296 (Hypothetical protein); BFO_1297 (Hypothetical protein); BFO_1298 (TonB-linked outer membrane protein, SusC/RagA family); BFO_1299 (Identified by match to protein family HMM PF07980); BFO_1300 (Hypothetical protein); BFO_1350 (Identified by match to protein family HMM PF01569); BFO_2180 (Hypothetical protein); BFO_3283 (TonB-dependent receptor); BFO_3284 (Putative lipoprotein)
Aminoacyl-tRNA synthetase: asnS (asparagine--tRNA ligase); proS (proline--tRNA ligase); tyrS (tyrosine--tRNA ligase); metG (methionine--tRNA ligase); leuS (leucine--tRNA ligase); argS (arginine--tRNA ligase); pheS (phenylalanine--tRNA ligase, alpha subunit); pheT (phenylalanine--tRNA ligase, beta subunit); gltX (glutamate--tRNA ligase); glnS (glutamine--tRNA ligase); ileS (isoleucine--tRNA ligase); lysS (lysine--tRNA ligase)
Mixed, incl. Extracellular matrix, and Pore complex: BFO_1295 (Hypothetical protein); BFO_1296 (Hypothetical protein); BFO_1297 (Hypothetical protein); BFO_1298 (TonB-linked outer membrane protein, SusC/RagA family); BFO_1299 (Identified by match to protein family HMM PF07980); BFO_1300 (Hypothetical protein)
Mixed, incl. Quinoprotein alcohol dehydrogenase-like superfamily, and Acid phosphatase homologues: BFO_0710 (Hypothetical protein); BFO_0779 (Putative lipoprotein); BFO_1350 (Identified by match to protein family HMM PF01569); BFO_3283 (TonB-dependent receptor); BFO_3284 (Putative lipoprotein)
Mixed, incl. Protein of unknown function DUF4876, and Pore complex: BFO_3013 (Hypothetical protein); BFO_3014 (TonB-dependent receptor); BFO_3015 (Hypothetical protein); BFO_3016 (Hypothetical protein); BFO_3017 (Hypothetical protein)
Aminoacyl-tRNA synthetase, class Ia, anticodon-binding: proS (proline--tRNA ligase); metG (methionine--tRNA ligase); leuS (leucine--tRNA ligase); argS (arginine--tRNA ligase); ileS (isoleucine--tRNA ligase)
Mixed, incl. Amylase activity, and Lipid degradation: BFO_1586 (Amino acid permease); BFO_1587 (Putative lipoprotein); BFO_1588 (Hypothetical protein); BFO_1589 (Putative lipoprotein); BFO_1590 (TonB-dependent receptor); BFO_1591 (Phospholipase, patatin family); BFO_1592 (Alpha amylase, catalytic domain protein)
Mostly uncharacterized, incl. Winged helix DNA-binding domain superfamily, and Peptidase M56: BFO_0164 (Hypothetical protein); BFO_0165 (Hypothetical protein); BFO_0166 (TonB-dependent receptor); BFO_0167 (Putative membrane protein); BFO_0168 (Hypothetical protein); BFO_0322 (Hypothetical protein); BFO_0323 (Hypothetical protein); BFO_0324 (Hypothetical protein); BFO_0325 (Hypothetical protein); BFO_0326 (Hypothetical protein); BFO_0327 (Hypothetical protein); BFO_0328 (Identified by match to protein family HMM TIGR01550); BFO_0329 (Hypothetical protein); BFO_0330 (Putative membrane protein); BFO_0331 (Polysaccharide deacetylase); BFO_0332 (Transcriptional regulator, BlaI/MecI/CopY family); BFO_0333 (TonB-dependent receptor); BFO_0929 (Toxin-antitoxin system, toxin component, Fic family); BFO_0931 (Hypothetical protein); BFO_0932 (Putative lipoprotein); BFO_1097 (Hypothetical protein); BFO_1098 (Hypothetical protein); dtd (D-tyrosyl-tRNA(Tyr) deacylase)
Mostly uncharacterized, incl. Peptidase M56, and Penicillinase repressor: BFO_0322 (Hypothetical protein); BFO_0323 (Hypothetical protein); BFO_0324 (Hypothetical protein); BFO_0325 (Hypothetical protein); BFO_0326 (Hypothetical protein); BFO_0327 (Hypothetical protein); BFO_0328 (Identified by match to protein family HMM TIGR01550); BFO_0329 (Hypothetical protein); BFO_0330 (Putative membrane protein); BFO_0331 (Polysaccharide deacetylase); BFO_0332 (Transcriptional regulator, BlaI/MecI/CopY family); BFO_0333 (TonB-dependent receptor); BFO_0929 (Toxin-antitoxin system, toxin component, Fic family)
Mixed, incl. Uracil DNA N-glycosylase activity, and TPR repeat: BFO_0324 (Hypothetical protein); BFO_0325 (Hypothetical protein); BFO_0326 (Hypothetical protein); BFO_0327 (Hypothetical protein); BFO_0329 (Hypothetical protein)
Mixed, incl. Winged helix DNA-binding domain, and Outer membrane protein beta-barrel domain 3: BFO_0164 (Hypothetical protein); BFO_0165 (Hypothetical protein); BFO_0166 (TonB-dependent receptor); BFO_0167 (Putative membrane protein); BFO_0168 (Hypothetical protein)
Mixed, incl. Protein transport, and Periplasmic space: BFO_0014 (Putative lipoprotein); BFO_0015 (Iron chelate uptake ABC transporter, FeCT family, permease protein); BFO_0016 (ABC transporter, ATP-binding protein); BFO_0231 (Hypothetical protein); BFO_0232 (Transcriptional regulator, BlaI/MecI/CopY family); BFO_0233 (TonB-dependent receptor); BFO_0234 (Hypothetical protein); BFO_0349 (Hypothetical protein); BFO_0525 (Identified by match to protein family HMM PF01637); BFO_0821 (Hypothetical protein); BFO_0872 (Putative lipoprotein); BFO_0953 (TonB-dependent receptor); BFO_0955 (Hydrolase, TatD family); BFO_0957 (Transporter, MotA/TolQ/ExbB proton channel family protein); BFO_0958 (Hypothetical protein); BFO_0960 (Hypothetical protein); BFO_1892 (Putative vitamin B12 import system permease protein BtuC); BFO_2043 (ABC transporter, ATP-binding protein); feoB (Ferrous iron transport protein B); BFO_2046 (Hypothetical protein); BFO_2069 (Identified by match to protein family HMM PF09633); BFO_2070 (Flavodoxin); BFO_2071 (Hypothetical protein); BFO_2072 (Hypothetical protein); BFO_2073 (Transporter, MotA/TolQ/ExbB proton channel family protein); BFO_2074 (Putative membrane protein); BFO_2075 (CobN/magnesium chelatase domain protein); BFO_2076 (Putative TonB-dependent hemin utilization receptor HmuR); BFO_2077 (Outer membrane porin BtuB family protein); BFO_2078 (Putative lipoprotein); BFO_2079 (Hypothetical protein); BFO_2098 (ABC transporter, ATP-binding protein); BFO_2099 (Putative membrane protein); BFO_2100 (Hypothetical protein); BFO_2101 (Hypothetical protein); BFO_2102 (PepSY domain protein); BFO_2621 (TonB-dependent receptor); BFO_2638 (Hypothetical protein); BFO_2639 (TonB-dependent receptor); BFO_2640 (Identified by match to protein family HMM PF07676); BFO_2641 (Hypothetical protein); BFO_2940 (Hypothetical protein); BFO_3083 (Hypothetical protein); BFO_3115 (Identified by match to protein family HMM PF01965); BFO_3116 (TonB family C-terminal domain protein); BFO_3117 (Transport energizing protein, ExbD/TolR family); BFO_3118 (Transporter, MotA/TolQ/ExbB proton channel family protein); BFO_3285 (Putative lipoprotein)
Mixed, incl. Protein transport, and Periplasmic space: BFO_0014 (Putative lipoprotein); BFO_0015 (Iron chelate uptake ABC transporter, FeCT family, permease protein); BFO_0016 (ABC transporter, ATP-binding protein); BFO_0231 (Hypothetical protein); BFO_0232 (Transcriptional regulator, BlaI/MecI/CopY family); BFO_0233 (TonB-dependent receptor); BFO_0234 (Hypothetical protein); BFO_0349 (Hypothetical protein); BFO_0821 (Hypothetical protein); BFO_0872 (Putative lipoprotein); BFO_0953 (TonB-dependent receptor); BFO_0955 (Hydrolase, TatD family); BFO_0957 (Transporter, MotA/TolQ/ExbB proton channel family protein); BFO_0958 (Hypothetical protein); BFO_0960 (Hypothetical protein); BFO_1892 (Putative vitamin B12 import system permease protein BtuC); BFO_2043 (ABC transporter, ATP-binding protein); feoB (Ferrous iron transport protein B); BFO_2046 (Hypothetical protein); BFO_2621 (TonB-dependent receptor); BFO_2638 (Hypothetical protein); BFO_2639 (TonB-dependent receptor); BFO_2640 (Identified by match to protein family HMM PF07676); BFO_2641 (Hypothetical protein); BFO_3083 (Hypothetical protein); BFO_3115 (Identified by match to protein family HMM PF01965); BFO_3116 (TonB family C-terminal domain protein); BFO_3117 (Transport energizing protein, ExbD/TolR family); BFO_3118 (Transporter, MotA/TolQ/ExbB proton channel family protein); BFO_3285 (Putative lipoprotein)
Mixed, incl. Protein transport, and GxxExxY protein: BFO_0014 (Putative lipoprotein); BFO_0015 (Iron chelate uptake ABC transporter, FeCT family, permease protein); BFO_0016 (ABC transporter, ATP-binding protein); BFO_0231 (Hypothetical protein); BFO_0232 (Transcriptional regulator, BlaI/MecI/CopY family); BFO_0233 (TonB-dependent receptor); BFO_0234 (Hypothetical protein); BFO_0821 (Hypothetical protein); BFO_0953 (TonB-dependent receptor); BFO_0955 (Hydrolase, TatD family); BFO_0957 (Transporter, MotA/TolQ/ExbB proton channel family protein); BFO_0958 (Hypothetical protein); BFO_0960 (Hypothetical protein); BFO_1892 (Putative vitamin B12 import system permease protein BtuC); BFO_2043 (ABC transporter, ATP-binding protein); feoB (Ferrous iron transport protein B); BFO_2046 (Hypothetical protein); BFO_2621 (TonB-dependent receptor); BFO_3083 (Hypothetical protein); BFO_3115 (Identified by match to protein family HMM PF01965); BFO_3116 (TonB family C-terminal domain protein); BFO_3117 (Transport energizing protein, ExbD/TolR family); BFO_3118 (Transporter, MotA/TolQ/ExbB proton channel family protein); BFO_3285 (Putative lipoprotein)
Mixed, incl. Protein transport, and TonB, C-terminal: BFO_0231 (Hypothetical protein); BFO_0232 (Transcriptional regulator, BlaI/MecI/CopY family); BFO_0233 (TonB-dependent receptor); BFO_0234 (Hypothetical protein); BFO_0953 (TonB-dependent receptor); BFO_0955 (Hydrolase, TatD family); BFO_0957 (Transporter, MotA/TolQ/ExbB proton channel family protein); BFO_0958 (Hypothetical protein); BFO_0960 (Hypothetical protein); BFO_2621 (TonB-dependent receptor); BFO_3115 (Identified by match to protein family HMM PF01965); BFO_3116 (TonB family C-terminal domain protein); BFO_3117 (Transport energizing protein, ExbD/TolR family); BFO_3118 (Transporter, MotA/TolQ/ExbB proton channel family protein)
Protein transport, and TonB, C-terminal: BFO_0953 (TonB-dependent receptor); BFO_0957 (Transporter, MotA/TolQ/ExbB proton channel family protein); BFO_0960 (Hypothetical protein); BFO_2621 (TonB-dependent receptor); BFO_3115 (Identified by match to protein family HMM PF01965); BFO_3116 (TonB family C-terminal domain protein); BFO_3117 (Transport energizing protein, ExbD/TolR family); BFO_3118 (Transporter, MotA/TolQ/ExbB proton channel family protein)
Mixed, incl. GxxExxY protein, and Periplasmic binding protein: BFO_0014 (Putative lipoprotein); BFO_0015 (Iron chelate uptake ABC transporter, FeCT family, permease protein); BFO_0016 (ABC transporter, ATP-binding protein); BFO_0821 (Hypothetical protein); BFO_1892 (Putative vitamin B12 import system permease protein BtuC); BFO_2043 (ABC transporter, ATP-binding protein); feoB (Ferrous iron transport protein B); BFO_2046 (Hypothetical protein); BFO_3083 (Hypothetical protein); BFO_3285 (Putative lipoprotein)
